# Phosphotransferase system (PTS) - Antarcticirhabdus aurantiaca
KEGG pathway jav02060
Organism: Antarcticirhabdus aurantiaca (Prokaryotes > Bacteria > Alphaproteobacteria > Antarcticirhabdus)
Genes are placed on KEGG's reference pathway by orthology. The organism may not use every step.
Class: Environmental Information Processing > Membrane transport

Interactions and regulation (reference wiring, genes placed by orthology)
  Key: -> activation, -| inhibition, => induced expression, =| repressed expression, --- binding, -+- dissociation, ..> indirect effect, -/- lost interaction, ... state change.
  OXU80_01820 [ptsH] -> OXU80_01825 [manXa] (phosphorylation)
  OXU80_01825 [manXa] is linked to D-Mannose 6-phosphate (relation type not given)
  D-Mannose is linked to OXU80_01825 [manXa] (relation type not given)
  OXU80_08625 [fruK] is linked to beta-D-Fructose 1,6-bisphosphate (relation type not given)
  Nitrogen is linked to ptsN (relation type not given)

Genes
  OXU80_08625: PfkB family carbohydrate kinase [K00882; EC 2.7.1.56]
  OXU80_01820: HPr family phosphocarrier protein [K02784]
  OXU80_01825: PTS sugar transporter subunit IIA [K02793; EC 2.7.1.191]
  ptsN (OXU80_01880): PTS IIA-like nitrogen regulatory protein PtsN [K02806; EC 2.7.1.-]
  ptsP (OXU80_05450): phosphoenolpyruvate--protein phosphotransferase [K08484; EC 2.7.3.9]
